Pathway: Autophagy - animal - Calliphora vicina (urban bluebottle blowfly)
KEGG pathway cvj04140
Organism: Calliphora vicina (urban bluebottle blowfly) (Eukaryotes > Animals > Insects > Diptera)
The steps and any description are KEGG's general ones. This genome's genes are matched to them by orthology.
Only part of this genome's gene assignments is listed here.
Class: Cellular Processes > Transport and catabolism

[Interactions and regulation (reference wiring, genes placed by orthology)]
* InR indirectly activates Ras85D/Ras64B.
* Ras85D/Ras64B indirectly activates Pdk1.
* Pdk1 activates Akt by phosphorylation.
* Akt inhibits the complex of gig + Tsc1 by phosphorylation.
* The complex of gig + Tsc1 inhibits Rheb.
* Rheb activates the complex of raptor + Tor + Lst8.
* The complex of raptor + Tor + Lst8 activates Tap42 and S6k.
* The complex of raptor + Tor + Lst8 inhibits Atg1 and Atg13 by phosphorylation.
* Tap42 activates mts.
* mts inhibits Atg1 by dephosphorylation.
* Atg1 activates Atg2, Atg17, Atg13 and Atg6 by phosphorylation.
* Atg1 activates Atg14.
* Atg1 binds Atg101.
* Atg13 activates Atg9, Atg14 and Tango5.
* Atg13 binds Atg17 and Atg101.
* Atg17 activates Atg16.
* Tango5 activates Atg6.
* Atg6 activates Pi3K59F.
* Pi3K59F activates 1-Phosphatidyl-D-myo-inositol by phosphorylation.
* Atg14 binds Atg6.
* Atg2 binds Atg18b/Atg18a/135964321 [WDR45].
* Atg18b/Atg18a/135964321 [WDR45] activates Atg16.
* Pi3K92E/Pi3K21B activates Phosphatidylinositol-3,4,5-trisphosphate by phosphorylation.
* Phosphatidylinositol-3,4,5-trisphosphate activates Pdk1.
* Dsor1 activates rl by phosphorylation.
* rl activates the complex of gig + Tsc1 by phosphorylation.
* Rab8/Rab39 binds GDP.
* Rab8/Rab39 binds GTP.
* sima indirectly activates BNIP3.
* BNIP3 inhibits Rheb.
* The complex of RagA-B + RagC-D activates the complex of raptor + Tor + Lst8.
* Lst8 binds Tor.
* Lkb1 activates AMPKalpha by phosphorylation.
* AMPKalpha activates the complex of gig + Tsc1 by phosphorylation.
* AMPKalpha inhibits raptor by phosphorylation.
* raptor binds Tor.
* 135963046 [CAMKK2] activates AMPKalpha by phosphorylation.
* Tak1 activates AMPKalpha by phosphorylation.
* Pka-C1/135957470 [PKA] inhibits AMPKalpha, Atg1, Atg13 and Atg8a by phosphorylation.
* Itpr inhibits Atg6.
* Traf6 activates Atg1 by ubiquitination.
* TP53INP activates Tango5 and Atg8a.
* Syx17 activates Atg14.
* Spt20 activates Atg9.
* EndoB activates Uvrag and Atg9.
* Uvrag indirectly inhibits Atg14.
* Uvrag activates Rubicon and Atg6.
* Rubicon indirectly inhibits Pi3K59F.
* Ire1 indirectly activates bsk/135953745 [JNK].
* PEK activates eIF2alpha by phosphorylation.
* Gcn2 activates eIF2alpha by phosphorylation.
* Dsp1 activates Atg6.
* Vps15 activates Pi3K59F.
* 135959277 [MTMR3_4] inhibits 1-Phosphatidyl-1D-myo-inositol 3-phosphate by dephosphorylation.
* 1-Phosphatidyl-1D-myo-inositol 3-phosphate activates Atg18b/Atg18a/135964321 [WDR45] and 135956612 [ZFYVE1].
* EDTP inhibits 1-Phosphatidyl-1D-myo-inositol 3-phosphate by dephosphorylation.
* Atg7 activates Atg12 and Atg8a.
* Atg12 binds Atg5.
* Atg10 activates Atg12.
* Atg16 binds the complex of Atg5 + Atg12.
* The complex of Atg12 + Atg5 + Atg16 activates Atg3.
* The complex of Atg12 + Atg5 + Atg16 indirectly activates Atg8a.
* Atg3 activates Atg8a.
* Atg4a/Atg4b activates Atg8a.
* Phosphatidylethanolamine binds Atg8a.
* Atg8a binds bchs.
* bchs binds RpL40/RpS27A/135956319 [UBB_C].
* Syx17 binds Snap29.
* Ykt6 binds Snap29.
* Snap29 binds Syx7.
* Atg8a binds Epg5, Plekhm1, Vps11 group (Vps11, Vps16A, dor, car, Vps39, lt), Bruce and Grasp65.
* Epg5 binds Rab7.
* Grasp65 binds 135952280 [LAMP1_2].
* Vps11 group binds Rab7.
* Plekhm1 binds Rab7.

[Genes]
* Pi3K59F (135962295): phosphatidylinositol 3-kinase [K00914; EC 2.7.1.137]
* Pi3K92E (135963501): phosphatidylinositol-4,5-bisphosphate 3-kinase catalytic subunit alpha/beta/delta [K00922; EC 2.7.1.153]
* CtsB (135956279): cathepsin B [K01363; EC 3.4.22.1]
* 135961653: cathepsin L [K01365; EC 3.4.22.15]
* 135951116: lysosomal aspartic protease-like [K01379; EC 3.4.23.5]
* Pi3K21B (135952324): phosphoinositide-3-kinase regulatory subunit alpha/beta/delta [K02649]
* RpL40 (135950006): ubiquitin-large subunit ribosomal protein L40e [K02927]
* RpS27A (135952391): ubiquitin-small subunit ribosomal protein S27Ae [K02977]
* Traf6 (135957820): TNF receptor-associated factor 6 [K03175; EC 2.3.2.27]
* eIF2alpha (135958081): translation initiation factor 2 subunit 1 [K03237]
* Pka-C1 (135952338): protein kinase A [K04345; EC 2.7.11.11]
* 135957470: protein kinase A [K04345; EC 2.7.11.11]
* Dsor1 (135956615): mitogen-activated protein kinase kinase 1 [K04368; EC 2.7.12.2]
* rl (135950019): mitogen-activated protein kinase 1/3 [K04371; EC 2.7.11.24]
* mts (135952240): serine/threonine-protein phosphatase 2A catalytic subunit [K04382; EC 3.1.3.16]
* Tak1 (135957164): mitogen-activated protein kinase kinase kinase 7 [K04427; EC 2.7.11.25]
* bsk (135950151): mitogen-activated protein kinase 8/9/10 (c-Jun N-terminal kinase) [K04440; EC 2.7.11.24]
* 135953745: mitogen-activated protein kinase 8/9/10 (c-Jun N-terminal kinase) [K04440; EC 2.7.11.24]
* Akt (135949194): RAC serine/threonine-protein kinase [K04456; EC 2.7.11.1]
* S6k (135953094): ribosomal protein S6 kinase beta [K04688; EC 2.7.11.1]
* Itpr (135949544): inositol 1,4,5-triphosphate receptor type 1 [K04958]
* InR (135949326): insulin-like growth factor 1 receptor [K05087; EC 2.7.10.1]
* IKKepsilon (135949871): TANK-binding kinase 1 [K05410; EC 2.7.11.10]
* Pdk1 (135954733): 3-phosphoinositide dependent protein kinase-1 [K06276; EC 2.7.11.1]
* 135952280: lysosomal-associated membrane protein 1/2 [K06528]
* AMPKalpha (135956260): 5'-AMP-activated protein kinase, catalytic alpha subunit [K07198; EC 2.7.11.31]
* Tor (135955848): serine/threonine-protein kinase mTOR [K07203; EC 2.7.11.1]
* raptor (135957173): regulatory associated protein of mTOR [K07204]
* Tsc1 (135963440): tuberous sclerosis 1 [K07206]
* gig (135955828): tuberous sclerosis 2 [K07207]
* Rheb (135949516): Ras homolog enriched in brain [K07208]
* Lkb1 (135948754): serine/threonine-protein kinase 11 [K07298; EC 2.7.11.1]
* 135963046: calcium/calmodulin-dependent protein kinase kinase 2 [K07359; EC 2.7.11.17]
* Ras85D (135949221): GTPase KRas [K07827]
* Ras64B (135955007): Ras-related protein R-Ras2 [K07830]
* Rab1 (135964304): Ras-related protein Rab-1A [K07874]
* Rab7 (135949811): Ras-related protein Rab-7A [K07897; EC 3.6.5.2]
* Rab8 (135953429): Ras-related protein Rab-8A [K07901]
* Rab39 (135957898): Ras-related protein Rab-39B [K07925]
* Lst8 (135959020): target of rapamycin complex subunit LST8 [K08266]
* sima (135963480): hypoxia-inducible factor 1 alpha [K08268]
* Atg1 (135953290): serine/threonine-protein kinase ULK2 [K08269; EC 2.7.11.1]
* Atg13 (135963779): autophagy-related protein 13 [K08331]
* Vps15 (135963698): phosphoinositide-3-kinase, regulatory subunit 4 [K08333; EC 2.7.11.1]
* Atg6 (135963431): beclin [K08334]
* Atg12 (135953446): ubiquitin-like protein ATG12 [K08336]
* Atg7 (135960030): ubiquitin-like modifier-activating enzyme ATG7 [K08337]
* Atg5 (135956345): autophagy-related protein 5 [K08339]
* Atg8a (135956969): GABA(A) receptor-associated protein [K08341]
* Atg4a (135950132): cysteine protease ATG4 [K08342; EC 3.4.22.-]
* Atg4b (135964097): cysteine protease ATG4 [K08342; EC 3.4.22.-]
* Atg3 (135954702): ubiquitin-like-conjugating enzyme ATG3 [K08343]
* Syx7 (135954298): syntaxin 7 [K08488]
* Syx17 (135954220): syntaxin 17 [K08491]
* Snap29 (135960925): synaptosomal-associated protein 29 [K08509]
* Ykt6 (135958096): synaptobrevin homolog YKT6 [K08516]
* 135956319: ubiquitin B/C [K08770]
* Ire1 (135962654): serine/threonine-protein kinase/endoribonuclease IRE1 [K08852; EC 2.7.11.1, 3.1.26.-]
* PEK (135960419): eukaryotic translation initiation factor 2-alpha kinase 3 [K08860; EC 2.7.11.1]
* Bruce (135948759): baculoviral IAP repeat-containing protein 6 (apollon) [K10586; EC 2.3.2.23]
* Dsp1 (135957132): high mobility group protein B1 [K10802]
* EndoB (135960919): endophilin-B1 [K11248]
* BNIP3 (135954351): BCL2/adenovirus E1B 19 kDa protein-interacting protein 3 [K15464]
* RagA-B (135948650): Ras-related GTP-binding protein A/B [K16185]
* RagC-D (135961050): Ras-related GTP-binding protein C/D [K16186]
* Gcn2 (135963539): eukaryotic translation initiation factor 2-alpha kinase 4 [K16196; EC 2.7.11.1]
* Atg17 (135949444): RB1-inducible coiled-coil protein 1 [K17589]
* 135956612: zinc finger FYVE domain-containing protein 1 [K17603]
* Tap42 (135951860): immunoglobulin-binding protein 1 [K17606]
* Atg10 (135960923): ubiquitin-like-conjugating enzyme ATG10 [K17888]
* Atg14 (135964095): beclin 1-associated autophagy-related key regulator [K17889]
* Atg16 (135963408): autophagy-related protein 16-1 [K17890]
* Atg2 (135958119): autophagy-related protein 2 [K17906]
* Atg9 (135959213): autophagy-related protein 9 [K17907]
* Atg18b (135951328): autophagy-related protein 18 [K17908]
* Atg18a (135954699): autophagy-related protein 18 [K17908]
* 135959277: myotubularin-related protein 3/4 [K18082; EC 3.1.3.48, 3.1.3.64, 3.1.3.95]
* EDTP (135960005): myotubularin-related protein 14 [K18086; EC 3.1.3.64, 3.1.3.95]
* Rubicon (135957047): run domain Beclin-1 interacting and cysteine-rich containing protein [K19330]
* Atg101 (135956349): autophagy-related protein 101 [K19730]
* Vps11 (135963206): vacuolar protein sorting-associated protein 11 [K20179]
* Vps16A (135963950): vacuolar protein sorting-associated protein 16 [K20180]
* dor (135959305): vacuolar protein sorting-associated protein 18 [K20181]
* car (135957442): vacuolar protein sorting-associated protein 33A [K20182]
* Vps39 (135958491): Vam6/Vps39-like protein vacuolar protein sorting-associated protein 39 [K20183]
* lt (135952299): vacuolar protein sorting-associated protein 41 [K20184]
* Spt20 (135953218): transcription factor SPT20 homolog [K21245]
* TP53INP (135953553): tumor protein p53-inducible nuclear protein 2 [K21247]
* Tango5 (135957603): vacuole membrane protein 1 [K21248]
* Uvrag (135951216): UV radiation resistance-associated gene protein [K21249]
* bchs (135950179): WD repeat and FYVE domain-containing protein 3 [K22262]
* 135964321: WD repeat-containing protein 45 [K22991]
* Plekhm1 (135962219): pleckstrin homology domain-containing family M member 1 [K23282]
* Epg5 (135963696): ectopic P granules protein 5 [K23883]
* Grasp65 (135953311): Golgi reassembly-stacking protein [K26797]
